One subsystem of EMBL GEMs Solemya velum gill symbiont WH, a genome-scale metabolic model of Solemya velum gill symbiont WH: 96 reactions and 22 genes.
The model file names no subsystems; reactions are grouped by the subsystem or pathway that their identifiers have in BiGG, VMH, KEGG or MetaCyc, so a group may be only a fragment of its pathway.

reaction | equation | compartment | EC | gene rule | PMID
1,2 diacylglycerol transport via flipping (periplasm to cytoplasm, n-C12:0) | 1,2-Diacyl-sn-glycerol (didodecanoyl, n-C12:0) [periplasm] → 1,2-Diacyl-sn-glycerol (didodecanoyl, n-C12:0) [cytosol] | several | - | - | -
1,2 diacylglycerol transport via flipping (periplasm to cytoplasm, n-C14:0) | 1,2-Diacyl-sn-glycerol (ditetradecanoyl, n-C14:0) [periplasm] → 1,2-Diacyl-sn-glycerol (ditetradecanoyl, n-C14:0) [cytosol] | several | - | - | -
1,2 diacylglycerol transport via flipping (periplasm to cytoplasm, n-C14:1) | 1,2-Diacyl-sn-glycerol (ditetradec-7-enoyl, n-C14:1) [periplasm] → 1,2-Diacyl-sn-glycerol (ditetradec-7-enoyl, n-C14:1) [cytosol] | several | - | - | -
1,2 diacylglycerol transport via flipping (periplasm to cytoplasm, n-C16:0) | 1,2-Diacyl-sn-glycerol (dihexadecanoyl, n-C16:0) [periplasm] → 1,2-Diacyl-sn-glycerol (dihexadecanoyl, n-C16:0) [cytosol] | several | - | - | -
1,2 diacylglycerol transport via flipping (periplasm to cytoplasm, n-C16:1) | 1,2-Diacyl-sn-glycerol (dihexadec-9-enoyl, n-C16:1) [periplasm] → 1,2-Diacyl-sn-glycerol (dihexadec-9-enoyl, n-C16:1) [cytosol] | several | - | - | -
1,2 diacylglycerol transport via flipping (periplasm to cytoplasm, n-C18:0) | 1,2-Diacyl-sn-glycerol (dioctadecanoyl, n-C18:0) [periplasm] → 1,2-Diacyl-sn-glycerol (dioctadecanoyl, n-C18:0) [cytosol] | several | - | - | -
1,2 diacylglycerol transport via flipping (periplasm to cytoplasm, n-C18:1) | 1,2-Diacyl-sn-glycerol (dioctadec-11-enoyl, n-C18:1) [periplasm] → 1,2-Diacyl-sn-glycerol (dioctadec-11-enoyl, n-C18:1) [cytosol] | several | - | - | -
2-Acyl-sn-glycero-3-phosphatidate (n-C16:1) transporter via facilitated diffusion (periplasm) | 2-hexadec-9-enoyl-sn-glycerol 3-phosphate [periplasm] → 2-hexadec-9-enoyl-sn-glycerol 3-phosphate [cytosol] | several | - | - | -
2-Acyl-sn-glycero-3-phosphoethanolamine (n-C12:0) transporter via facilitated diffusion (periplasm) | 2-Acyl-sn-glycero-3-phosphoethanolamine (n-C12:0) [periplasm] → 2-Acyl-sn-glycero-3-phosphoethanolamine (n-C12:0) [cytosol] | several | - | - | -
2-Acyl-sn-glycero-3-phosphoethanolamine (n-C14:0) transporter via facilitated diffusion (periplasm) | 2-Acyl-sn-glycero-3-phosphoethanolamine (n-C14:0) [periplasm] → 2-Acyl-sn-glycero-3-phosphoethanolamine (n-C14:0) [cytosol] | several | - | - | -
2-Acyl-sn-glycero-3-phosphoethanolamine (n-C14:1) transporter via facilitated diffusion (periplasm) | 2-Acyl-sn-glycero-3-phosphoethanolamine (n-C14:1) [periplasm] → 2-Acyl-sn-glycero-3-phosphoethanolamine (n-C14:1) [cytosol] | several | - | - | -
2-Acyl-sn-glycero-3-phosphoglycerol (n-C12:0) transporter via facilitated diffusion (periplasm) | 2-Acyl-sn-glycero-3-phosphoglycerol (n-C12:0) [periplasm] → 2-Acyl-sn-glycero-3-phosphoglycerol (n-C12:0) [cytosol] | several | - | - | -
2-Acyl-sn-glycero-3-phosphoglycerol (n-C14:0) transporter via facilitated diffusion (periplasm) | 2-Acyl-sn-glycero-3-phosphoglycerol (n-C14:0) [periplasm] → 2-Acyl-sn-glycero-3-phosphoglycerol (n-C14:0) [cytosol] | several | - | - | -
2-Acyl-sn-glycero-3-phosphoglycerol (n-C14:1) transporter via facilitated diffusion (periplasm) | 2-Acyl-sn-glycero-3-phosphoglycerol (n-C14:1) [periplasm] → 2-Acyl-sn-glycero-3-phosphoglycerol (n-C14:1) [cytosol] | several | - | - | -
2-Acyl-sn-glycero-3-phosphoglycerol (n-C16:0) transporter via facilitated diffusion (periplasm) | 2-Acyl-sn-glycero-3-phosphoglycerol (n-C16:0) [periplasm] → 2-Acyl-sn-glycero-3-phosphoglycerol (n-C16:0) [cytosol] | several | - | - | -
2-Acyl-sn-glycero-3-phosphoglycerol (n-C18:0) transporter via facilitated diffusion (periplasm) | 2-Acyl-sn-glycero-3-phosphoglycerol (n-C18:0) [periplasm] → 2-Acyl-sn-glycero-3-phosphoglycerol (n-C18:0) [cytosol] | several | - | - | -
2-Acyl-sn-glycero-3-phosphoglycerol (n-C18:1) transporter via facilitated diffusion (periplasm) | 2-Acyl-sn-glycero-3-phosphoglycerol (n-C18:1) [periplasm] → 2-Acyl-sn-glycero-3-phosphoglycerol (n-C18:1) [cytosol] | several | - | - | -
H+/Isovalerate symport (periplasm) | H+ [periplasm] + 3-Methylbutanoic acid [periplasm] → H+ [cytosol] + 3-Methylbutanoic acid [cytosol] | several | - | WP_043115588.1 | -
Na+/Isovalerate symport (periplasm) | Sodium [periplasm] + 3-Methylbutanoic acid [periplasm] → Sodium [cytosol] + 3-Methylbutanoic acid [cytosol] | several | - | WP_043115588.1 | -
3OXOADPt LPAREN pp RPAREN | H+ [periplasm] + 3-Oxoadipate [periplasm] ⇌ H+ [cytosol] + 3-Oxoadipate [cytosol] | several | - | - | -
Acetate reversible transport via proton symport (periplasm) | Acetate [periplasm] + H+ [periplasm] ⇌ Acetate [cytosol] + H+ [cytosol] | several | - | WP_043115588.1 | -
Na+/Acetate symport (periplasm) | Acetate [periplasm] + Sodium [periplasm] ⇌ Acetate [cytosol] + Sodium [cytosol] | several | - | WP_043115588.1 | -
L-arginine transport via ABC system (periplasm) | ATP [cytosol] + H2O [cytosol] + L-Arginine [periplasm] → ADP [cytosol] + L-Arginine [cytosol] + H+ [cytosol] + Phosphate [cytosol] | several | 3.6.3.21 | WP_043118613.1 and BOW06_RS07065 [WP_043118614_1] and BOW06_RS07070 [WP_043118616_1] and WP_043118859.1 | -
L-aspartate transport via ABC system (periplasm) | ATP [cytosol] + H2O [cytosol] + L-Aspartate [periplasm] → ADP [cytosol] + L-Aspartate [cytosol] + H+ [cytosol] + Phosphate [cytosol] | several | 3.6.3.21 | WP_043118613.1 and BOW06_RS07065 [WP_043118614_1] and BOW06_RS07070 [WP_043118616_1] and WP_043118859.1 | -
Butyrate transport via proton symport, reversible (periplasm) | Butyrate (n-C4:0) [periplasm] + H+ [periplasm] ⇌ Butyrate (n-C4:0) [cytosol] + H+ [cytosol] | several | - | WP_043115588.1 | -
Butyrate transport via sodium symport (periplasm) | Butyrate (n-C4:0) [periplasm] + Sodium [periplasm] → Butyrate (n-C4:0) [cytosol] + Sodium [cytosol] | several | - | WP_043115588.1 | -
Calcium transport via ABC system (periplasm) | ATP [cytosol] + H2O [cytosol] + Calcium [periplasm] → ADP [cytosol] + Calcium [cytosol] + H+ [cytosol] + Phosphate [cytosol] | several | 3.6.3.8 | WP_078457281.1 | -
L-Cysteinylglycine (Cys-Gly) transport via ABC system (periplasm) | ATP [cytosol] + H2O [cytosol] + Cys-Gly [periplasm] → ADP [cytosol] + Cys-Gly [cytosol] + H+ [cytosol] + Phosphate [cytosol] | several | - | - | -
Chitobiose transport via PEP:Pyr PTS (periplasm) | Phosphoenolpyruvate [cytosol] + N,N'-diacetylchitobiose [periplasm] → Diacetylchitobiose-6-phosphate [cytosol] + Pyruvate [cytosol] | several | - | ptsP [WP_043115441_1] | -
Pyruvate reversible transport via proton symport (periplasm) | H+ [periplasm] + Pyruvate [periplasm] ⇌ H+ [cytosol] + Pyruvate [cytosol] | several | - | WP_043115588.1 | -
CO2 transporter via diffusion (periplasm) | CO2 [periplasm] ⇌ CO2 [cytosol] | several | - | none (spontaneous) | -
D-alanine transport in via proton symport (periplasm) | D-Alanine [periplasm] + H+ [periplasm] → D-Alanine [cytosol] + H+ [cytosol] | several | - | - | -
D-arabinose transport via proton symport (periplasm) | H+ [periplasm] + D Arabinose [periplasm] → H+ [cytosol] + D Arabinose [cytosol] | several | - | WP_043115525.1 | -
Ethanol reversible transport via diffusion (periplasm) | Ethanol [periplasm] ⇌ Ethanol [cytosol] | several | - | none (spontaneous) | -
Iron (II) transport via ABC system (GTP) (periplasm) | GTP [cytosol] + H2O [cytosol] + Fe2+ [periplasm] → Fe2+ [cytosol] + GDP [cytosol] + H+ [cytosol] + Phosphate [cytosol] | several | - | era [WP_043118629_1] | -
Iron (III) transport via ABC system (GTP) (periplasm) | GTP [cytosol] + H2O [cytosol] + Fe3+ [periplasm] → Fe3+ [cytosol] + GDP [cytosol] + H+ [cytosol] + Phosphate [cytosol] | several | - | era [WP_043118629_1] | -
Enterochelin transport2 via ABC system periplasm | ATP [cytosol] + Enterochelin [cytosol] + H2O [cytosol] → ADP [cytosol] + H+ [cytosol] + Phosphate [cytosol] + Enterochelin [periplasm] | several | - | WP_043115774.1 | -
Formate transport via diffusion (cytoplasm to periplasm) | Formate [cytosol] → Formate [periplasm] | several | - | - | -
D-glucuronate transport via proton symport, reversible (periplasm) | D-Glucuronate [periplasm] + H+ [periplasm] ⇌ D-Glucuronate [cytosol] + H+ [cytosol] | several | - | - | -
L-glutamate transport via ABC system (periplasm) | ATP [cytosol] + H2O [cytosol] + L-Glutamate [periplasm] → ADP [cytosol] + L-Glutamate [cytosol] + H+ [cytosol] + Phosphate [cytosol] | several | 3.6.3.21 | WP_043118613.1 and BOW06_RS07065 [WP_043118614_1] and BOW06_RS07070 [WP_043118616_1] and WP_043118859.1 | -
Glycerol transport via channel (periplasm) | Glycerol [cytosol] ⇌ Glycerol [periplasm] | several | - | none (spontaneous) | -
Glutathione export via ABC system (cytoplasm to periplasm) | ATP [cytosol] + Reduced glutathione [cytosol] + H2O [cytosol] → ADP [cytosol] + H+ [cytosol] + Phosphate [cytosol] + Reduced glutathione [periplasm] | several | - | BOW06_RS06145 [WP_078452794_1] | -
Guanine transport via diffusion (periplasm) | Guanine [periplasm] ⇌ Guanine [cytosol] | several | - | - | -
Bicarbonate transport (Na/HCO3 cotransport periplasme) | Sodium [periplasm] + Bicarbonate [periplasm] → Bicarbonate [cytosol] + Sodium [cytosol] | several | - | - | -
H2O transport via diffusion (periplasm) | H2O [periplasm] ⇌ H2O [cytosol] | several | - | none (spontaneous) | -
Hydrogen transport diffusion (periplasm) | H2 [periplasm] ⇌ H2 [cytosol] | several | - | none (spontaneous) | -
L-histidine transport via ABC system (periplasm) | ATP [cytosol] + H2O [cytosol] + L-Histidine [periplasm] → ADP [cytosol] + H+ [cytosol] + L-Histidine [cytosol] + Phosphate [cytosol] | several | 3.6.3.21 | WP_043118613.1 and BOW06_RS07065 [WP_043118614_1] and BOW06_RS07070 [WP_043118616_1] and WP_043118859.1 | -
Hypoxanthine transport (periplasm) | Hypoxanthine [periplasm] ⇌ Hypoxanthine [cytosol] | several | - | - | -
L-isoleucine transport via ABC system (periplasm) | ATP [cytosol] + H2O [cytosol] + L-Isoleucine [periplasm] → ADP [cytosol] + H+ [cytosol] + L-Isoleucine [cytosol] + Phosphate [cytosol] | several | - | WP_043118613.1 and BOW06_RS07065 [WP_043118614_1] and BOW06_RS07070 [WP_043118616_1] and WP_043118859.1 | -
KDO(2)-lipid IV A transport via ABC system (periplasm) | ATP [cytosol] + H2O [cytosol] + KDO(2)-lipid IV(A) [cytosol] → ADP [cytosol] + H+ [cytosol] + Phosphate [cytosol] + KDO(2)-lipid IV(A) [periplasm] | several | - | WP_043117728.1 or msbA [WP_043118190_1] | -
L-leucine transport via ABC system (periplasm) | ATP [cytosol] + H2O [cytosol] + L-Leucine [periplasm] → ADP [cytosol] + H+ [cytosol] + L-Leucine [cytosol] + Phosphate [cytosol] | several | - | WP_043118613.1 and BOW06_RS07065 [WP_043118614_1] and BOW06_RS07070 [WP_043118616_1] and WP_043118859.1 | -
Methanol reversible transport via diffusion (periplasm) | Methanol [periplasm] ⇌ Methanol [cytosol] | several | - | none (spontaneous) | -
L-methionine transport via ABC system (periplasm) | ATP [cytosol] + H2O [cytosol] + L-Methionine [periplasm] → ADP [cytosol] + H+ [cytosol] + L-Methionine [cytosol] + Phosphate [cytosol] | several | - | WP_043118613.1 and BOW06_RS07065 [WP_043118614_1] and BOW06_RS07070 [WP_043118616_1] and WP_043118859.1 | -
Phosphatidate transport via ABC system (n-C12:0, periplasm) | ATP [cytosol] + H2O [cytosol] + 1,2-didodecanoyl-sn-glycerol 3-phosphate [cytosol] → ADP [cytosol] + H+ [cytosol] + Phosphate [cytosol] + 1,2-didodecanoyl-sn-glycerol 3-phosphate [periplasm] | several | - | WP_043117728.1 or msbA [WP_043118190_1] | -
Phosphatidate transport via ABC system (n-C14:0, periplasm) | ATP [cytosol] + H2O [cytosol] + 1,2-ditetradecanoyl-sn-glycerol 3-phosphate [cytosol] → ADP [cytosol] + H+ [cytosol] + Phosphate [cytosol] + 1,2-ditetradecanoyl-sn-glycerol 3-phosphate [periplasm] | several | - | WP_043117728.1 or msbA [WP_043118190_1] | -
Phosphatidate transport via ABC system (n-C14:1, periplasm) | ATP [cytosol] + H2O [cytosol] + 1,2-ditetradec-7-enoyl-sn-glycerol 3-phosphate [cytosol] → ADP [cytosol] + H+ [cytosol] + Phosphate [cytosol] + 1,2-ditetradec-7-enoyl-sn-glycerol 3-phosphate [periplasm] | several | - | WP_043117728.1 or msbA [WP_043118190_1] | -
Phosphatidate transport via ABC system (n-C16:0, periplasm) | ATP [cytosol] + H2O [cytosol] + 1,2-dihexadecanoyl-sn-glycerol 3-phosphate [cytosol] → ADP [cytosol] + H+ [cytosol] + Phosphate [cytosol] + 1,2-dihexadecanoyl-sn-glycerol 3-phosphate [periplasm] | several | - | WP_043117728.1 or msbA [WP_043118190_1] | -
Phosphatidate transport via ABC system (n-C16:1, periplasm) | ATP [cytosol] + H2O [cytosol] + 1,2-dihexadec-9-enoyl-sn-glycerol 3-phosphate [cytosol] → ADP [cytosol] + H+ [cytosol] + Phosphate [cytosol] + 1,2-dihexadec-9-enoyl-sn-glycerol 3-phosphate [periplasm] | several | - | WP_043117728.1 or msbA [WP_043118190_1] | -
Phosphatidate transport via ABC system (n-C18:0, periplasm) | ATP [cytosol] + H2O [cytosol] + 1,2-dioctadecanoyl-sn-glycerol 3-phosphate [cytosol] → ADP [cytosol] + H+ [cytosol] + Phosphate [cytosol] + 1,2-dioctadecanoyl-sn-glycerol 3-phosphate [periplasm] | several | - | WP_043117728.1 or msbA [WP_043118190_1] | -
Phosphatidate transport via ABC system (n-C18:1, periplasm) | ATP [cytosol] + H2O [cytosol] + 1,2-dioctadec-11-enoyl-sn-glycerol 3-phosphate [cytosol] → ADP [cytosol] + H+ [cytosol] + Phosphate [cytosol] + 1,2-dioctadec-11-enoyl-sn-glycerol 3-phosphate [periplasm] | several | - | WP_043117728.1 or msbA [WP_043118190_1] | -
Phosphatidylethanolamine transport via ABC system (n-C12:0, periplasm) | ATP [cytosol] + H2O [cytosol] + Phosphatidylethanolamine (didodecanoyl, n-C12:0) [cytosol] → ADP [cytosol] + H+ [cytosol] + Phosphate [cytosol] + Phosphatidylethanolamine (didodecanoyl, n-C12:0) [periplasm] | several | - | WP_043117728.1 or msbA [WP_043118190_1] | -
Phosphatidylethanolamine transport via ABC system (n-C14:0, periplasm) | ATP [cytosol] + H2O [cytosol] + Phosphatidylethanolamine (ditetradecanoyl, n-C14:0) [cytosol] → ADP [cytosol] + H+ [cytosol] + Phosphate [cytosol] + Phosphatidylethanolamine (ditetradecanoyl, n-C14:0) [periplasm] | several | - | WP_043117728.1 or msbA [WP_043118190_1] | -
Phosphatidylethanolamine transport via ABC system (n-C14:1, periplasm) | ATP [cytosol] + H2O [cytosol] + Phosphatidylethanolamine (ditetradec-7-enoyl, n-C14:1) [cytosol] → ADP [cytosol] + H+ [cytosol] + Phosphate [cytosol] + Phosphatidylethanolamine (ditetradec-7-enoyl, n-C14:1) [periplasm] | several | - | WP_043117728.1 or msbA [WP_043118190_1] | -
Phosphatidylethanolamine transport via ABC system (n-C16:0, periplasm) | ATP [cytosol] + H2O [cytosol] + Phosphatidylethanolamine (dihexadecanoyl, n-C16:0) [cytosol] → ADP [cytosol] + H+ [cytosol] + Phosphate [cytosol] + Phosphatidylethanolamine (dihexadecanoyl, n-C16:0) [periplasm] | several | - | WP_043117728.1 or msbA [WP_043118190_1] | -
Phosphatidylethanolamine transport via ABC system (n-C16:1, periplasm) | ATP [cytosol] + H2O [cytosol] + Phosphatidylethanolamine (dihexadec-9enoyl, n-C16:1) [cytosol] → ADP [cytosol] + H+ [cytosol] + Phosphate [cytosol] + Phosphatidylethanolamine (dihexadec-9enoyl, n-C16:1) [periplasm] | several | - | WP_043117728.1 or msbA [WP_043118190_1] | -
Phosphatidylethanolamine transport via ABC system (n-C18:0, periplasm) | ATP [cytosol] + H2O [cytosol] + Phosphatidylethanolamine (dioctadecanoyl, n-C18:0) [cytosol] → ADP [cytosol] + H+ [cytosol] + Phosphate [cytosol] + Phosphatidylethanolamine (dioctadecanoyl, n-C18:0) [periplasm] | several | - | WP_043117728.1 or msbA [WP_043118190_1] | -
Phosphatidylethanolamine transport via ABC system (n-C18:1, periplasm) | ATP [cytosol] + H2O [cytosol] + Phosphatidylethanolamine (dioctadec-11-enoyl, n-C18:1) [cytosol] → ADP [cytosol] + H+ [cytosol] + Phosphate [cytosol] + Phosphatidylethanolamine (dioctadec-11-enoyl, n-C18:1) [periplasm] | several | - | WP_043117728.1 or msbA [WP_043118190_1] | -
Phosphatidylglycerol transport via ABC system (n-C12:0, periplasm) | ATP [cytosol] + H2O [cytosol] + Phosphatidylglycerol (didodecanoyl, n-C12:0) [cytosol] → ADP [cytosol] + H+ [cytosol] + Phosphate [cytosol] + Phosphatidylglycerol (didodecanoyl, n-C12:0) [periplasm] | several | - | WP_043117728.1 or msbA [WP_043118190_1] | -
Phosphatidylglycerol transport via ABC system (n-C14:0, periplasm) | ATP [cytosol] + H2O [cytosol] + Phosphatidylglycerol (ditetradecanoyl, n-C14:0) [cytosol] → ADP [cytosol] + H+ [cytosol] + Phosphate [cytosol] + Phosphatidylglycerol (ditetradecanoyl, n-C14:0) [periplasm] | several | - | WP_043117728.1 or msbA [WP_043118190_1] | -
Phosphatidylglycerol transport via ABC system (n-C14:1, periplasm) | ATP [cytosol] + H2O [cytosol] + Phosphatidylglycerol (ditetradec-7-enoyl, n-C14:1) [cytosol] → ADP [cytosol] + H+ [cytosol] + Phosphate [cytosol] + Phosphatidylglycerol (ditetradec-7-enoyl, n-C14:1) [periplasm] | several | - | WP_043117728.1 or msbA [WP_043118190_1] | -
Phosphatidylglycerol transport via ABC system (n-C16:0, periplasm) | ATP [cytosol] + H2O [cytosol] + Phosphatidylglycerol (dihexadecanoyl, n-C16:0) [cytosol] → ADP [cytosol] + H+ [cytosol] + Phosphate [cytosol] + Phosphatidylglycerol (dihexadecanoyl, n-C16:0) [periplasm] | several | - | WP_043117728.1 or msbA [WP_043118190_1] | -
Phosphatidylglycerol transport via ABC system (n-C16:1, periplasm) | ATP [cytosol] + H2O [cytosol] + Phosphatidylglycerol (dihexadec-9-enoyl, n-C16:1) [cytosol] → ADP [cytosol] + H+ [cytosol] + Phosphate [cytosol] + Phosphatidylglycerol (dihexadec-9-enoyl, n-C16:1) [periplasm] | several | - | WP_043117728.1 or msbA [WP_043118190_1] | -
Phosphatidylglycerol transport via ABC system (n-C18:0, periplasm) | ATP [cytosol] + H2O [cytosol] + Phosphatidylglycerol (dioctadecanoyl, n-C18:0) [cytosol] → ADP [cytosol] + H+ [cytosol] + Phosphate [cytosol] + Phosphatidylglycerol (dioctadecanoyl, n-C18:0) [periplasm] | several | - | WP_043117728.1 or msbA [WP_043118190_1] | -
Phosphatidylglycerol transport via ABC system (n-C18:1, periplasm) | ATP [cytosol] + H2O [cytosol] + Phosphatidylglycerol (dioctadec-11-enoyl, n-C18:1) [cytosol] → ADP [cytosol] + H+ [cytosol] + Phosphate [cytosol] + Phosphatidylglycerol (dioctadec-11-enoyl, n-C18:1) [periplasm] | several | - | WP_043117728.1 or msbA [WP_043118190_1] | -
Phosphatidylglycerophosphate transport via ABC system (n-C12:0, periplasm) | ATP [cytosol] + H2O [cytosol] + Phosphatidylglycerophosphate (didodecanoyl, n-C12:0) [cytosol] → ADP [cytosol] + H+ [cytosol] + Phosphate [cytosol] + Phosphatidylglycerophosphate (didodecanoyl, n-C12:0) [periplasm] | several | - | WP_043117728.1 or msbA [WP_043118190_1] | -
Phosphatidylglycerophosphate transport via ABC system (n-C14:0, periplasm) | ATP [cytosol] + H2O [cytosol] + Phosphatidylglycerophosphate (ditetradecanoyl, n-C14:0) [cytosol] → ADP [cytosol] + H+ [cytosol] + Phosphate [cytosol] + Phosphatidylglycerophosphate (ditetradecanoyl, n-C14:0) [periplasm] | several | - | WP_043117728.1 or msbA [WP_043118190_1] | -
Phosphatidylglycerophosphate transport via ABC system (n-C14:1, periplasm) | ATP [cytosol] + H2O [cytosol] + Phosphatidylglycerophosphate (ditetradec-7-enoyl, n-C14:1) [cytosol] → ADP [cytosol] + H+ [cytosol] + Phosphate [cytosol] + Phosphatidylglycerophosphate (ditetradec-7-enoyl, n-C14:1) [periplasm] | several | - | WP_043117728.1 or msbA [WP_043118190_1] | -
Phosphatidylglycerophosphate transport via ABC system (n-C16:0, periplasm) | ATP [cytosol] + H2O [cytosol] + Phosphatidylglycerophosphate (dihexadecanoyl, n-C16:0) [cytosol] → ADP [cytosol] + H+ [cytosol] + Phosphate [cytosol] + Phosphatidylglycerophosphate (dihexadecanoyl, n-C16:0) [periplasm] | several | - | WP_043117728.1 or msbA [WP_043118190_1] | -
Phosphatidylglycerophosphate transport via ABC system (n-C16:1, periplasm) | ATP [cytosol] + H2O [cytosol] + Phosphatidylglycerophosphate (dihexadec-9-enoyl, n-C16:1) [cytosol] → ADP [cytosol] + H+ [cytosol] + Phosphate [cytosol] + Phosphatidylglycerophosphate (dihexadec-9-enoyl, n-C16:1) [periplasm] | several | - | WP_043117728.1 or msbA [WP_043118190_1] | -
Phosphatidylglycerophosphate transport via ABC system (n-C18:0, periplasm) | ATP [cytosol] + H2O [cytosol] + Phosphatidylglycerophosphate (dioctadecanoyl, n-C18:0) [cytosol] → ADP [cytosol] + H+ [cytosol] + Phosphate [cytosol] + Phosphatidylglycerophosphate (dioctadecanoyl, n-C18:0) [periplasm] | several | - | WP_043117728.1 or msbA [WP_043118190_1] | -
Phosphatidylglycerophosphate transport via ABC system (n-C18:1, periplasm) | ATP [cytosol] + H2O [cytosol] + Phosphatidylglycerophosphate (dioctadec-11-enoyl, n-C18:1) [cytosol] → ADP [cytosol] + H+ [cytosol] + Phosphate [cytosol] + Phosphatidylglycerophosphate (dioctadec-11-enoyl, n-C18:1) [periplasm] | several | - | WP_043117728.1 or msbA [WP_043118190_1] | -
Phosphate transport in via three Na+ symporter (periplasm) | 3 Sodium [periplasm] + Phosphate [periplasm] → 3 Sodium [cytosol] + Phosphate [cytosol] | several | - | WP_043117627.1 | -
Inorganic diphosphatase (one proton translocation) (periplasm) | H2O [cytosol] + Diphosphate [cytosol] → 2 Phosphate [cytosol] + H+ [periplasm] | several | 3.6.1.1 | WP_043115899.1 | -
H+/Propionate symporter (periplasm) | H+ [periplasm] + Propionate (n-C3:0) [periplasm] → H+ [cytosol] + Propionate (n-C3:0) [cytosol] | several | - | WP_043115588.1 | -
Na+/Propionate symporter (periplasm) | Sodium [periplasm] + Propionate (n-C3:0) [periplasm] → Sodium [cytosol] + Propionate (n-C3:0) [cytosol] | several | - | WP_043115588.1 | -
L-proline transport via ABC system (periplasm) | ATP [cytosol] + H2O [cytosol] + L-Proline [periplasm] → ADP [cytosol] + H+ [cytosol] + Phosphate [cytosol] + L-Proline [cytosol] | several | - | WP_043118613.1 and BOW06_RS07065 [WP_043118614_1] and BOW06_RS07070 [WP_043118616_1] and WP_043118859.1 | -
L-Prolinylglycine (Pro-Gly) transport via ABC system (periplasm) | ATP [cytosol] + H2O [cytosol] + L-Prolinylglycine [periplasm] → ADP [cytosol] + H+ [cytosol] + Phosphate [cytosol] + L-Prolinylglycine [cytosol] | several | - | - | -
Pyruvate transport via sodium symport | Sodium [periplasm] + Pyruvate [periplasm] → Sodium [cytosol] + Pyruvate [cytosol] | several | - | WP_043115588.1 | -
Salmochelin S4 transport via ABC system periplasm | ATP [cytosol] + H2O [cytosol] + Salmochelin-S4 [cytosol] → ADP [cytosol] + H+ [cytosol] + Phosphate [cytosol] + Salmochelin-S4 [periplasm] | several | - | WP_043115774.1 | -
Toluene transport via diffusion | Toluene [periplasm] ⇌ Toluene [cytosol] | several | - | - | -
Urea transport via facilitate diffusion (periplasm) | Urea [periplasm] ⇌ Urea [cytosol] | several | - | - | -
L-valine transport via ABC system (periplasm) | ATP [cytosol] + H2O [cytosol] + L-Valine [periplasm] → ADP [cytosol] + H+ [cytosol] + Phosphate [cytosol] + L-Valine [cytosol] | several | - | WP_043118613.1 and BOW06_RS07065 [WP_043118614_1] and BOW06_RS07070 [WP_043118616_1] and WP_043118859.1 | -
L-cysteine uptake via ABC system (periplasm) | ATP [cytosol] + H2O [cytosol] + L-Cysteine [periplasm] → ADP [cytosol] + L-Cysteine [cytosol] + H+ [cytosol] + Phosphate [cytosol] | several | 3.6.3.21 | - | -
L-cysteine export via facilitated transport | L-Cysteine [cytosol] → L-Cysteine [periplasm] | several | - | BOW06_RS05530 [WP_043115548_1] or WP_043115759.1 or WP_043117302.1 or BOW06_RS05410 [WP_052131960_1] | -
Indole transport via proton symport, irreversible (periplasm) | H+ [cytosol] + Indole [cytosol] → H+ [periplasm] + Indole [periplasm] | several | - | BOW06_RS11085 [WP_043117235_1] or (BOW06_RS11085 [WP_043117235_1] and WP_043117236.1) or (BOW06_RS11085 [WP_043117235_1] and WP_043117236.1 and WP_078452786.1) | -
Indole transport via proton symport, reversible (periplasm) | H+ [periplasm] + Indole [periplasm] ⇌ H+ [cytosol] + Indole [cytosol] | several | - | - | -

Subsystem: Transport, Inner Membrane